CMP-3-deoxy-D-manno-octulosonate biosynthesis in Desulfobulbus oralis

Class: Nucleotide-sugar biosynthesis. Proteins placed by automatic annotation (unreviewed entries).

Sub-pathway: CMP-3-deoxy-D-manno-octulosonate from 3-deoxy-D-manno-octulosonate and CTP
Step 1 of 1: 3-deoxy-manno-octulosonate cytidylyltransferase (EC 2.7.7.38). Genes: kdsB (CAY53_11820, A0A2L1GR12)
  3-deoxy-alpha-D-manno-oct-2-ulosonate + CTP = CMP-3-deoxy-beta-D-manno-octulosonate + diphosphate [RHEA:23448]
